pyrimidine ribonucleosides salvage I

Organism: Panicum virgatum
Source: SwitchgrassCyc enzyme list, placed on PMN pathways by enzyme name (computationally predicted pathway/genome database)

Identifier: PWY-7193
Pathway class: Pyrimidine Nucleotide Salvage
Part of: superpathway of pyrimidine ribonucleosides salvage
Linked pathways: CMP -> CMP phosphorylation; UMP -> UTP and CTP de novo biosynthesis
Evidence in the reference record: experimental

Summary (from the reference record of this pathway):
General Background The essential ribonucleoside triphosphates (UTP and CTP) can be synthesized either de novo (see superpathway of pyrimidine ribonucleotides de novo biosynthesis) or by utilizing free pyrimidine bases (uracil and cytosine) or their nucleosides (uridine and cytidine) by importing them from the environment. Both free bases and nucleosides can be imported into the cell by specialized transporters [PMID 8982282, 22616996, 22857534]. On the other hand, nucleotides (which are phosphorylated) can not be imported due to their negative charge, and thus can not be salvaged from the environment. Salvage is very important for many types of organisms and cells. Studies with the plant Arabidopsis thaliana showed that uracil salvage is necessary for early development [PMID 19563437] and that uridine salvage plays a crucial role in photoassimilate allocation and partioning [PMID 21828290]. The inability to salvage uracil caused a light-dependent dramatic pale-green to albino phenotype, dwarfism and the inability to produce viable progeny in loss-of-function mutants [PMID 19563437]. In mammals it is generally accepted that only the liver and kidney maintain de novo pyrimidine and purine synthesis, and supply other tissues and organs, including the brain, with pyrimidine nucleosides (mainly uridine) and purine nucleosides and bases for nucleotide synthesis [PMID 11782482, 15772079, 16769123]. Any of the pyrimidine bases and pyrimidine nucleosides can in theory serve as a total source of pyrimidine for ribonucleoside triphosphates biosynthesis (and subsequently for deoxyribonucleoside triphosphates synthesis). It is well documented that yeast prefer to salvage nucleobases, while animals prefer the salvage of nucleosides. About This Pathway The key enzyme in this salvage pathway is uridine-cytidine kinase (also known as uridine kinase, EC 2.7.1.48). This enzyme catalyzes the phosphorylation of the nucleosides uridine and cytidine to their monophosphate forms. The enzyme is found in archaea, bacteria, fungi, plants and animals, although some differences exists among the enzymes. For example, the enzyme from Escherichia coli prefers GTP as the phosphate donor [PMID 211379], while the mammalian enzyme prefers ATP. The enzymes from Arabidopsis thaliana are dual-domain proteins, with the second domain resembling EC 2.4.2.9, uracil phosphoribosyltransferase, although they were shown to lack such activity [PMID 19563437]. Another enzyme that participates in the salvage of nucleosides is cytidine deaminase (EC 3.5.4.5). It has been shown in Escherichia coli that exogenously supplied cytidine is not directly converted to CMP. Instead, a very active cytidine deaminase converts it rapidly to uridine, which is phosphorylated to UMP, and eventually converted to UTP and CTP. However, exogenously supplied cytidine will be phosphorylated to CMP if cytidine deaminase is blocked by mutation. This pathway was shown to be the exclusive pyrimidine ribonucleoside salvage pathway operating in potato tubers [PMID 12244448].

Reaction steps:
1. H+ + H2O + cytidine => uridine + ammonium (EC 3.5.4.5; CYTIDEAM2-RXN)
   enzyme: cytidine deaminase, encoded by Pavir.5NG441500, Pavir.5KG476900
2. uridine + ATP => H+ + UMP + ADP (EC 2.7.1.48; URIDINEKIN-RXN)
   enzyme: uridine kinase, encoded by Pavir.6NG323233, Pavir.2KG203166, Pavir.1NG452700, Pavir.3NG292164, Pavir.3NG261300, Pavir.3KG572100, Pavir.6KG378400, Pavir.3KG532148, Pavir.1KG470700, Pavir.7NG046090, Pavir.2NG418700
3. cytidine + ATP => CMP + ADP + H+ (EC 2.7.1.48, 2.7.1.213; CYTIKIN-RXN)
   no enzyme is linked to this step in the database

Genes (13): Pavir.5NG441500, Pavir.5KG476900, Pavir.6NG323233, Pavir.2KG203166, Pavir.1NG452700, Pavir.3NG292164, Pavir.3NG261300, Pavir.3KG572100, Pavir.6KG378400, Pavir.3KG532148, Pavir.1KG470700, Pavir.7NG046090, Pavir.2NG418700
